# Protein modification > phosphorylation > protein serine/threonine phosphatase superfamily > PPM/PP2C Mn/Mg-dependent phosphatase families > clade J phosphatase

Organism: Cardamine hirsuta
Source: MapMan bin assignment (PLAZA 5.0)

Genes assigned to this bin (1):
- CARHR291630

Identifier: 18.4.25.2.10
Parent bin: Protein modification > phosphorylation > protein serine/threonine phosphatase superfamily > PPM/PP2C Mn/Mg-dependent phosphatase families
